Organism: Methanolobus tindarius DSM 2278. Proteins placed by automatic annotation (unreviewed entries).

Other members. Genes: MettiDRAFT_0189 (W9DMK4), MettiDRAFT_0183 (W9DNY6), MettiDRAFT_0190 (W9DP25), MettiDRAFT_1883 (W9DXI1), MettiDRAFT_1882 (W9DYD3)

Pathway: coenzyme M-coenzyme B heterodisulfide reduction (cofactor metabolism) in Methanolobus tindarius DSM 2278.
